ULBP3: predicted functional interactions
Reactome functional interaction network. Organism: Homo sapiens.

- ULBP3 has a predicted functional interaction (classifier score) with CD1B (0.91), KIR3DL1 (0.91), RAET1E (0.98), RAET1G (0.89), RAET1L (0.89), ULBP1 (0.98), ULBP2 (0.90).